Purine metabolism - Streptomyces coeruleorubidus
KEGG pathway scoe00230
Organism: Streptomyces coeruleorubidus (Prokaryotes > Bacteria > Actinomycetota > Streptomyces)
Derived from the reference map by orthology, which does not show that the pathway is active here.
Class: Metabolism > Nucleotide metabolism

[De novo purine biosynthesis, PRPP + glutamine => IMP (module M00048, complete in this genome)]
1. 5-Phospho-alpha-D-ribose 1-diphosphate + L-Glutamine => 5-Phosphoribosylamine. 5-Phosphoribosylamine + Diphosphate + L-Glutamate <=> L-Glutamine + 5-Phospho-alpha-D-ribose 1-diphosphate + H2O (R01072, EC 2.4.2.14). Catalysed by amidophosphoribosyltransferase: CP976_21110.
2. 5-Phosphoribosylamine => 5'-Phosphoribosylglycinamide. ATP + 5-Phosphoribosylamine + Glycine <=> ADP + Orthophosphate + 5'-Phosphoribosylglycinamide (R04144, EC 6.3.4.13). Catalysed by phosphoribosylamine---glycine ligase: purD (CP976_21200).
3. 5'-Phosphoribosylglycinamide => 5'-Phosphoribosyl-N-formylglycinamide. 10-Formyltetrahydrofolate + 5'-Phosphoribosylglycinamide <=> Tetrahydrofolate + 5'-Phosphoribosyl-N-formylglycinamide (R04325, EC 2.1.2.2). Catalysed by phosphoribosylglycinamide formyltransferase 1: CP976_26690.
4. 5'-Phosphoribosyl-N-formylglycinamide => 2-(Formamido)-N1-(5'-phosphoribosyl)acetamidine. ATP + 5'-Phosphoribosyl-N-formylglycinamide + L-Glutamine + H2O <=> ADP + Orthophosphate + 2-(Formamido)-N1-(5'-phosphoribosyl)acetamidine + L-Glutamate (R04463, EC 6.3.5.3). Catalysed by phosphoribosylformylglycinamidine synthase subunit PurS: purS (CP976_21135); phosphoribosylformylglycinamidine synthase subunit PurQ / glutaminase: purQ (CP976_21130); phosphoribosylformylglycinamidine synthase subunit PurL: purL (CP976_21125).
5. 2-(Formamido)-N1-(5'-phosphoribosyl)acetamidine => Aminoimidazole ribotide. ATP + 2-(Formamido)-N1-(5'-phosphoribosyl)acetamidine <=> ADP + Orthophosphate + Aminoimidazole ribotide (R04208, EC 6.3.3.1). Catalysed by phosphoribosylformylglycinamidine cyclo-ligase: CP976_21105.
6. Aminoimidazole ribotide => 5-Carboxyamino-1-(5-phospho-D-ribosyl)imidazole. ATP + Aminoimidazole ribotide + HCO3- <=> ADP + Orthophosphate + 5-Carboxyamino-1-(5-phospho-D-ribosyl)imidazole (R07404, EC 6.3.4.18). Catalysed by 5-(carboxyamino)imidazole ribonucleotide synthase: CP976_17830.
7. 5-Carboxyamino-1-(5-phospho-D-ribosyl)imidazole <=> 1-(5-Phospho-D-ribosyl)-5-amino-4-imidazolecarboxylate (R07405, EC 5.4.99.18). Catalysed by 5-(carboxyamino)imidazole ribonucleotide mutase: purE (CP976_17825).
8. 1-(5-Phospho-D-ribosyl)-5-amino-4-imidazolecarboxylate <=> 1-(5'-Phosphoribosyl)-5-amino-4-(N-succinocarboxamide)-imidazole. ATP + 1-(5-Phospho-D-ribosyl)-5-amino-4-imidazolecarboxylate + L-Aspartate <=> ADP + Orthophosphate + 1-(5'-Phosphoribosyl)-5-amino-4-(N-succinocarboxamide)-imidazole (R04591, EC 6.3.2.6). Catalysed by phosphoribosylaminoimidazole-succinocarboxamide synthase: CP976_21180.
9. 1-(5'-Phosphoribosyl)-5-amino-4-(N-succinocarboxamide)-imidazole <=> 1-(5'-Phosphoribosyl)-5-amino-4-imidazolecarboxamide. 1-(5'-Phosphoribosyl)-5-amino-4-(N-succinocarboxamide)-imidazole <=> Fumarate + 1-(5'-Phosphoribosyl)-5-amino-4-imidazolecarboxamide (R04559, EC 4.3.2.2). Catalysed by adenylosuccinate lyase: CP976_06820.
10. 1-(5'-Phosphoribosyl)-5-amino-4-imidazolecarboxamide => 1-(5'-Phosphoribosyl)-5-formamido-4-imidazolecarboxamide. 10-Formyltetrahydrofolate + 1-(5'-Phosphoribosyl)-5-amino-4-imidazolecarboxamide <=> Tetrahydrofolate + 1-(5'-Phosphoribosyl)-5-formamido-4-imidazolecarboxamide (R04560, EC 2.1.2.3). Catalysed by phosphoribosylaminoimidazolecarboxamide formyltransferase / IMP cyclohydrolase: purH (CP976_26695).
11. 1-(5'-Phosphoribosyl)-5-formamido-4-imidazolecarboxamide <=> IMP. IMP + H2O <=> 1-(5'-Phosphoribosyl)-5-formamido-4-imidazolecarboxamide (R01127, EC 3.5.4.10). Catalysed by phosphoribosylaminoimidazolecarboxamide formyltransferase / IMP cyclohydrolase: purH.

[Purine degradation, xanthine => urea (module M00546, complete in this genome)]
1. Xanthine => Urate. Xanthine + NAD+ + H2O <=> Urate + NADH + H+ (R02103, EC 1.17.1.4). Catalysed by xanthine dehydrogenase YagR molybdenum-binding subunit: CP976_02915, CP976_03300, CP976_03405, CP976_23240, CP976_35815, CP976_39790; xanthine dehydrogenase YagS FAD-binding subunit: CP976_02920, CP976_03305, CP976_03410, CP976_23235, CP976_35810, CP976_39795; xanthine dehydrogenase YagT iron-sulfur-binding subunit: CP976_02925, CP976_03310, CP976_03415, CP976_23230, CP976_35805, CP976_39800.
2. Urate => 5-Hydroxyisourate. Urate + Oxygen + H2O <=> 5-Hydroxyisourate + Hydrogen peroxide (R02106, EC 1.7.3.3). Catalysed by urate oxidase: pucL (CP976_34700).
3. 5-Hydroxyisourate => 5-Hydroxy-2-oxo-4-ureido-2,5-dihydro-1H-imidazole-5-carboxylate. 5-Hydroxyisourate + H2O <=> 5-Hydroxy-2-oxo-4-ureido-2,5-dihydro-1H-imidazole-5-carboxylate (R06601, EC 3.5.2.17). Catalysed by 5-hydroxyisourate hydrolase: uraH (CP976_34695).
4. 5-Hydroxy-2-oxo-4-ureido-2,5-dihydro-1H-imidazole-5-carboxylate => (S)-Allantoin. 5-Hydroxy-2-oxo-4-ureido-2,5-dihydro-1H-imidazole-5-carboxylate <=> (S)-Allantoin + CO2 (R06604, EC 4.1.1.97). Catalysed by 2-oxo-4-hydroxy-4-carboxy-5-ureidoimidazoline decarboxylase: CP976_26975, uraD (CP976_34690).
5. (S)-Allantoin <=> Allantoate. (S)-Allantoin + H2O <=> Allantoate (R02425, EC 3.5.2.5). Catalysed by allantoinase: allB (CP976_34855).
6. Allantoate <=> Urea. Allantoate + H2O <=> (S)-Ureidoglycolate + Urea (R02422, EC 3.5.3.4). Catalysed by allantoicase: alc (CP976_34860).

[Adenine ribonucleotide degradation, AMP => Urate (module M00958, complete in this genome)]
1. AMP => IMP. Reaction R00181. No gene is listed for this step.
2. IMP => Inosine. IMP + H2O <=> Inosine + Orthophosphate (R01126, EC 3.1.3.5). Catalysed by 5'-nucleotidase: CP976_02495, CP976_20585; 5'-nucleotidase: CP976_16565.
3. From the substrate of step 1: AMP => Adenosine. AMP + H2O <=> Adenosine + Orthophosphate (R00183, EC 3.1.3.5). Catalysed by 5'-nucleotidase: CP976_02495, CP976_20585; 5'-nucleotidase: CP976_16565.
4. Adenosine => Inosine. Adenosine + H2O <=> Inosine + Ammonia (R01560, EC 3.5.4.4). Catalysed by adenosine deaminase: CP976_00890, CP976_25885, CP976_27195; purine-nucleoside/S-methyl-5'-thioadenosine phosphorylase / adenosine deaminase: pgeF (CP976_12045).
5. Inosine <=> Hypoxanthine. Inosine + Orthophosphate <=> Hypoxanthine + alpha-D-Ribose 1-phosphate (R01863, EC 2.4.2.1). Catalysed by purine-nucleoside phosphorylase: CP976_27290; purine-nucleoside phosphorylase: deoD (CP976_02520); purine-nucleoside/S-methyl-5'-thioadenosine phosphorylase / adenosine deaminase: pgeF.
6. Hypoxanthine => Xanthine. Hypoxanthine + NAD+ + H2O <=> Xanthine + NADH + H+ (R01768, EC 1.17.1.4). Catalysed by xanthine dehydrogenase YagR molybdenum-binding subunit: CP976_02915, CP976_03300, CP976_03405, CP976_23240, CP976_35815, CP976_39790; xanthine dehydrogenase YagS FAD-binding subunit: CP976_02920, CP976_03305, CP976_03410, CP976_23235, CP976_35810, CP976_39795; xanthine dehydrogenase YagT iron-sulfur-binding subunit: CP976_02925, CP976_03310, CP976_03415, CP976_23230, CP976_35805, CP976_39800.
7. Xanthine => Urate. Reaction R02103 (CP976_02915, CP976_03300, CP976_03405, CP976_23240, CP976_35815, CP976_39790, CP976_02920, CP976_03305, CP976_03410, CP976_23235, CP976_35810, CP976_39795, CP976_02925, CP976_03310, CP976_03415, CP976_23230, CP976_35805, CP976_39800), as in step 1 of module M00546.

[Guanine ribonucleotide biosynthesis, IMP => GDP,GTP (module M00050, complete in this genome)]
1. IMP => Xanthosine 5'-phosphate. IMP + NAD+ + H2O <=> Xanthosine 5'-phosphate + NADH + H+ (R01130, EC 1.1.1.205). Catalysed by IMP dehydrogenase: guaB (CP976_26455), CP976_26460.
2. Xanthosine 5'-phosphate => GMP. ATP + Xanthosine 5'-phosphate + Ammonia <=> AMP + Diphosphate + GMP (R01230, EC 6.3.5.2). Catalysed by GMP synthase (glutamine-hydrolysing): CP976_26540. Alternatively: ATP + Xanthosine 5'-phosphate + L-Glutamine + H2O <=> AMP + Diphosphate + GMP + L-Glutamate (R01231, EC 6.3.5.2). Catalysed by GMP synthase (glutamine-hydrolysing): CP976_26540.
3. GMP <=> GDP. ATP + GMP <=> ADP + GDP (R00332, EC 2.7.4.8). Catalysed by guanylate kinase: CP976_08335, CP976_16905.
4. GDP <=> GTP. ATP + GDP <=> ADP + GTP (R00330, EC 2.7.4.6). Catalysed by nucleoside-diphosphate kinase: CP976_15200.

[Adenine ribonucleotide biosynthesis, IMP => ADP,ATP (module M00049, complete in this genome)]
1. IMP => N6-(1,2-Dicarboxyethyl)-AMP. GTP + IMP + L-Aspartate <=> GDP + Orthophosphate + N6-(1,2-Dicarboxyethyl)-AMP (R01135, EC 6.3.4.4). Catalysed by adenylosuccinate synthase: CP976_23630.
2. N6-(1,2-Dicarboxyethyl)-AMP => AMP. N6-(1,2-Dicarboxyethyl)-AMP <=> Fumarate + AMP (R01083, EC 4.3.2.2). Catalysed by adenylosuccinate lyase: CP976_06820.
3. AMP <=> ADP. ATP + AMP <=> 2 ADP (R00127, EC 2.7.4.3). Catalysed by adenylate kinase: CP976_26135.
4. ADP <=> ATP. ATP + NDP <=> ADP + Nucleoside triphosphate (R00331, EC 2.7.4.6). Catalysed by nucleoside-diphosphate kinase: CP976_15200.

[Deoxyribonucleotide biosynthesis, ADP/GDP/CDP/UDP => dATP/dGTP/dCTP/dUTP (module M00053, complete in this genome)]
1. ADP => dADP. dADP + Thioredoxin disulfide + H2O <=> Thioredoxin + ADP (R02017, EC 1.17.4.1). Catalysed by ribonucleoside-diphosphate reductase alpha chain: CP976_28760, CP976_31845; ribonucleoside-diphosphate reductase beta chain: CP976_28755.
2. dADP <=> dATP. ATP + dADP <=> ADP + dATP (R01137, EC 2.7.4.6). Catalysed by nucleoside-diphosphate kinase: CP976_15200.
3. New starting compound: GDP => dGDP. dGDP + Thioredoxin disulfide + H2O <=> GDP + Thioredoxin (R02019, EC 1.17.4.1). Catalysed by ribonucleoside-diphosphate reductase alpha chain: CP976_28760, CP976_31845; ribonucleoside-diphosphate reductase beta chain: CP976_28755.
4. dGDP <=> dGTP. ATP + dGDP <=> ADP + dGTP (R01857, EC 2.7.4.6). Catalysed by nucleoside-diphosphate kinase: CP976_15200.
5. New starting compound: CDP => dCDP. dCDP + Thioredoxin disulfide + H2O <=> Thioredoxin + CDP (R02024, EC 1.17.4.1). Catalysed by ribonucleoside-diphosphate reductase alpha chain: CP976_28760, CP976_31845; ribonucleoside-diphosphate reductase beta chain: CP976_28755.
6. dCDP => dCTP. ATP + dCDP <=> ADP + dCTP (R02326, EC 2.7.4.6). Catalysed by nucleoside-diphosphate kinase: CP976_15200.
7. New starting compound: UDP => dUDP. dUDP + Thioredoxin disulfide + H2O <=> Thioredoxin + UDP (R02018, EC 1.17.4.1). Catalysed by ribonucleoside-diphosphate reductase alpha chain: CP976_28760, CP976_31845; ribonucleoside-diphosphate reductase beta chain: CP976_28755.
8. dUDP => dUTP. ATP + dUDP <=> ADP + dUTP (R02331, EC 2.7.4.6). Catalysed by nucleoside-diphosphate kinase: CP976_15200.

[Guanine ribonucleotide degradation, GMP => Urate (module M00959, partly present)]
1. GMP => Guanosine. GMP + H2O <=> Guanosine + Orthophosphate (R01227, EC 3.1.3.5). Catalysed by 5'-nucleotidase: CP976_02495, CP976_20585; 5'-nucleotidase: CP976_16565.
2. Guanosine <=> Guanine. Guanosine + Orthophosphate <=> Guanine + alpha-D-Ribose 1-phosphate (R02147, EC 2.4.2.1). Catalysed by purine-nucleoside phosphorylase: CP976_27290; purine-nucleoside phosphorylase: deoD; purine-nucleoside/S-methyl-5'-thioadenosine phosphorylase / adenosine deaminase: pgeF.
3. Guanine => Xanthine. Reaction R01676. No gene is listed for this step.
4. Xanthine => Urate. Reaction R02103 (CP976_02915, CP976_03300, CP976_03405, CP976_23240, CP976_35815, CP976_39790, CP976_02920, CP976_03305, CP976_03410, CP976_23235, CP976_35810, CP976_39795, CP976_02925, CP976_03310, CP976_03415, CP976_23230, CP976_35805, CP976_39800), as in step 1 of module M00546.

[Further reactions]
  D-Ribose 5-phosphate => 5-Phospho-alpha-D-ribose 1-diphosphate. ATP + D-Ribose 5-phosphate <=> AMP + 5-Phospho-alpha-D-ribose 1-diphosphate (R01049, EC 2.7.6.1). Catalysed by ribose-phosphate pyrophosphokinase: CP976_18275.
  1-(5'-Phosphoribosyl)-5-amino-4-imidazolecarboxamide <=> 5-Amino-4-imidazolecarboxyamide. 1-(5'-Phosphoribosyl)-5-amino-4-imidazolecarboxamide + Diphosphate <=> 5-Amino-4-imidazolecarboxyamide + 5-Phospho-alpha-D-ribose 1-diphosphate (R04378, EC 2.4.2.7). Catalysed by adenine phosphoribosyltransferase: CP976_08515.
  Adenine => Hypoxanthine. Adenine + H2O <=> Hypoxanthine + Ammonia (R01244, EC 3.5.4.2). Catalysed by adenine deaminase: CP976_14855.
  Hypoxanthine => IMP. IMP + Diphosphate <=> Hypoxanthine + 5-Phospho-alpha-D-ribose 1-diphosphate (R01132, EC 2.4.2.8). Catalysed by hypoxanthine phosphoribosyltransferase: hpt (CP976_24370).
  Adenine <=> Deoxyadenosine. Deoxyadenosine + Orthophosphate <=> Adenine + 2-Deoxy-D-ribose 1-phosphate (R02557, EC 2.4.2.1). Catalysed by purine-nucleoside phosphorylase: CP976_27290; purine-nucleoside phosphorylase: deoD.
  dAMP <=> dADP. ATP + dAMP <=> ADP + dADP (R01547, EC 2.7.4.3). Catalysed by adenylate kinase: CP976_26135.
  dAMP <=> Deoxyadenosine. dAMP + H2O <=> Deoxyadenosine + Orthophosphate (R02088, EC 3.1.3.5). Catalysed by 5'-nucleotidase: CP976_02495, CP976_20585; 5'-nucleotidase: CP976_16565.
  Deoxyadenosine => Deoxyinosine. Deoxyadenosine + H2O <=> Deoxyinosine + Ammonia (R02556, EC 3.5.4.4). Catalysed by adenosine deaminase: CP976_00890, CP976_25885, CP976_27195.
  Deoxyinosine <=> Hypoxanthine. Deoxyinosine + Orthophosphate <=> Hypoxanthine + 2-Deoxy-D-ribose 1-phosphate (R02748, EC 2.4.2.1). Catalysed by purine-nucleoside phosphorylase: CP976_27290; purine-nucleoside phosphorylase: deoD.
  AMP <=> Adenine. AMP + Diphosphate <=> Adenine + 5-Phospho-alpha-D-ribose 1-diphosphate (R00190, EC 2.4.2.7). Catalysed by adenine phosphoribosyltransferase: CP976_08515.
  Adenosine <=> AMP. ATP + Adenosine <=> ADP + AMP (R00185, EC 2.7.1.20). Catalysed by adenosine kinase: CP976_12465.
  Adenosine <=> Adenine. Adenosine + Orthophosphate <=> Adenine + alpha-D-Ribose 1-phosphate (R01561, EC 2.4.2.1). Catalysed by purine-nucleoside phosphorylase: CP976_27290; purine-nucleoside phosphorylase: deoD; purine-nucleoside/S-methyl-5'-thioadenosine phosphorylase / adenosine deaminase: pgeF.
  Xanthine => Xanthosine 5'-phosphate. Xanthosine 5'-phosphate + Diphosphate <=> Xanthine + 5-Phospho-alpha-D-ribose 1-diphosphate (R02142, EC 2.4.2.8). Catalysed by hypoxanthine phosphoribosyltransferase: hpt.
  Xanthosine 5'-phosphate => Xanthosine. Xanthosine 5'-phosphate + H2O <=> Xanthosine + Orthophosphate (R02719, EC 3.1.3.5). Catalysed by 5'-nucleotidase: CP976_02495, CP976_20585; 5'-nucleotidase: CP976_16565.
  Xanthosine <=> Xanthine. Xanthosine + Orthophosphate <=> Xanthine + alpha-D-Ribose 1-phosphate (R02297, EC 2.4.2.1). Catalysed by purine-nucleoside phosphorylase: CP976_27290; purine-nucleoside phosphorylase: deoD.
  (S)-Allantoin <=> (R)(-)-Allantoin (R03925, EC 5.1.99.3). Catalysed by allantoin racemase: CP976_11450.
  Urea => HCO3- + Ammonia. Urea + 2 H2O <=> HCO3- + 2 Ammonia (R13420, EC 3.5.1.5). Catalysed by urease subunit alpha: CP976_06545; urease subunit beta: CP976_06550; urease subunit gamma: CP976_06555.
  ADP => P1,P4-Bis(5'-adenosyl)tetraphosphate. ADP + ATP <=> Orthophosphate + P1,P4-Bis(5'-adenosyl)tetraphosphate (R00126, EC 2.7.7.53). Catalysed by ATP adenylyltransferase: CP976_08615.
  ATP => 3',5'-Cyclic AMP. ATP <=> 3',5'-Cyclic AMP + Diphosphate (R00089, EC 4.6.1.1). Catalysed by adenylate cyclase: CP976_27345.
  3',5'-Cyclic AMP => AMP. 3',5'-Cyclic AMP + H2O <=> AMP (R00191, EC 3.1.4.53). Catalysed by 3',5'-cyclic-AMP phosphodiesterase: CP976_33685.
  GMP => IMP. IMP + Ammonia + NADP+ <=> GMP + NADPH + H+ (R01134, EC 1.7.1.7). Catalysed by GMP reductase: CP976_08275.
  Guanine => GMP. GMP + Diphosphate <=> Guanine + 5-Phospho-alpha-D-ribose 1-diphosphate (R01229, EC 2.4.2.8). Catalysed by hypoxanthine phosphoribosyltransferase: hpt.
  dGTP => dGMP. dGTP + H2O <=> dGMP + Diphosphate (R01855, EC 3.6.1.-). Catalysed by XTP/dITP diphosphohydrolase: rdgB (CP976_16805).
  dGMP <=> Deoxyguanosine. dGMP + H2O <=> Deoxyguanosine + Orthophosphate (R01968, EC 3.1.3.5). Catalysed by 5'-nucleotidase: CP976_02495, CP976_20585; 5'-nucleotidase: CP976_16565.
  dGMP <=> dGDP. ATP + dGMP <=> ADP + dGDP (R02090, EC 2.7.4.8). Catalysed by guanylate kinase: CP976_08335, CP976_16905.
  N6-Succino-2-amino-2'-deoxyadenylate => dZMP. N6-Succino-2-amino-2'-deoxyadenylate <=> dZMP + Fumarate (R12851, EC 4.3.2.2). Catalysed by adenylosuccinate lyase: CP976_06820.
  dZMP => dZDP. dZMP + ATP <=> dZDP + ADP (R12852, EC 2.7.4.8). Catalysed by guanylate kinase: CP976_08335, CP976_16905.
  dZDP => dZTP. dZDP + ATP <=> dZTP + ADP (R12853, EC 2.7.4.6). Catalysed by nucleoside-diphosphate kinase: CP976_15200.
  Deoxyguanosine <=> Guanine. Deoxyguanosine + Orthophosphate <=> Guanine + 2-Deoxy-D-ribose 1-phosphate (R01969, EC 2.4.2.1). Catalysed by purine-nucleoside phosphorylase: CP976_27290; purine-nucleoside phosphorylase: deoD.
  dGTP => Deoxyguanosine. dGTP + H2O <=> Deoxyguanosine + Triphosphate (R01856, EC 3.1.5.1). Catalysed by dGTPase: CP976_14390.
  GTP => Guanosine 3'-diphosphate 5'-triphosphate. ATP + GTP <=> AMP + Guanosine 3'-diphosphate 5'-triphosphate (R00429, EC 2.7.6.5). Catalysed by GTP diphosphokinase / guanosine-3',5'-bis(diphosphate) 3'-diphosphatase: CP976_08505, CP976_31790.
  Guanosine 3'-diphosphate 5'-triphosphate <=> Guanosine 3',5'-bis(diphosphate). Guanosine 3'-diphosphate 5'-triphosphate + H2O <=> Guanosine 3',5'-bis(diphosphate) + Orthophosphate (R03409, EC 3.6.1.11, 3.6.1.40). Catalysed by exopolyphosphatase / guanosine-5'-triphosphate,3'-diphosphate pyrophosphatase: CP976_18070, CP976_24635, CP976_39215.
  Guanosine 3',5'-bis(diphosphate) <=> GDP. Guanosine 3',5'-bis(diphosphate) + H2O <=> GDP + Diphosphate (R00336, EC 3.1.7.2). Catalysed by GTP diphosphokinase / guanosine-3',5'-bis(diphosphate) 3'-diphosphatase: CP976_08505, CP976_31790.
  GTP => 3',5'-Cyclic GMP. GTP <=> 3',5'-Cyclic GMP + Diphosphate (R00434, EC 4.6.1.1). Catalysed by adenylate cyclase: CP976_27345.
  IDP <=> ITP. ATP + IDP <=> ADP + ITP (R00722, EC 2.7.4.6). Catalysed by nucleoside-diphosphate kinase: CP976_15200.
  ITP => IMP. ITP + H2O <=> IMP + Diphosphate (R00720, EC 3.6.1.66). Catalysed by XTP/dITP diphosphohydrolase: rdgB.
  alpha-D-Ribose 1-phosphate <=> D-Ribose 5-phosphate (R01057, EC 5.4.2.2). Catalysed by phosphoglucomutase: CP976_41075.
  XTP => Xanthosine 5'-phosphate. XTP + H2O <=> Xanthosine 5'-phosphate + Diphosphate (R02720, EC 3.6.1.66). Catalysed by XTP/dITP diphosphohydrolase: rdgB.
  dIDP <=> dITP. ATP + dIDP <=> ADP + dITP (R03530, EC 2.7.4.6). Catalysed by nucleoside-diphosphate kinase: CP976_15200.
  dITP => 2'-Deoxyinosine 5'-phosphate. dITP + H2O <=> 2'-Deoxyinosine 5'-phosphate + Diphosphate (R03531, EC 3.6.1.66). Catalysed by XTP/dITP diphosphohydrolase: rdgB.
  2',3'-Cyclic AMP => 3'-AMP. 2',3'-Cyclic AMP + H2O <=> 3'-AMP (R03537, EC 3.1.4.16). Catalysed by 2',3'-cyclic-nucleotide 2'-phosphodiesterase / 3'-nucleotidase: CP976_11635.
  3'-AMP => Adenosine. 3'-AMP + H2O <=> Adenosine + Orthophosphate (R01562, EC 3.1.3.6). Catalysed by 2',3'-cyclic-nucleotide 2'-phosphodiesterase / 3'-nucleotidase: CP976_11635.
  2',3'-Cyclic GMP => Guanosine 3'-phosphate. 2',3'-Cyclic GMP + H2O <=> Guanosine 3'-phosphate (R05135, EC 3.1.4.16). Catalysed by 2',3'-cyclic-nucleotide 2'-phosphodiesterase / 3'-nucleotidase: CP976_11635.
  Guanosine 3'-phosphate => Guanosine. Guanosine 3'-phosphate + H2O <=> Guanosine + Orthophosphate (R02148, EC 3.1.3.6). Catalysed by 2',3'-cyclic-nucleotide 2'-phosphodiesterase / 3'-nucleotidase: CP976_11635.
  Sulfate => Adenylyl sulfate. ATP + Sulfate <=> Diphosphate + Adenylyl sulfate (R00529, EC 2.7.7.4). Catalysed by sulfate adenylyltransferase subunit 1: CP976_33870; sulfate adenylyltransferase subunit 2: cysD (CP976_33875).
  Adenylyl sulfate => 3'-Phosphoadenylyl sulfate. ATP + Adenylyl sulfate <=> ADP + 3'-Phosphoadenylyl sulfate (R00509, EC 2.7.1.25). Catalysed by adenylylsulfate kinase: cysC (CP976_33880).
  Adenylyl sulfate => P1,P4-Bis(5'-adenosyl)tetraphosphate. Adenylyl sulfate + ATP <=> Sulfate + P1,P4-Bis(5'-adenosyl)tetraphosphate (R01618, EC 2.7.7.53). Catalysed by ATP adenylyltransferase: CP976_08615.

[Modules complete in this genome]
  De novo purine biosynthesis, PRPP + glutamine => IMP (M00048)
  Adenine ribonucleotide biosynthesis, IMP => ADP,ATP (M00049)
  Guanine ribonucleotide biosynthesis, IMP => GDP,GTP (M00050)
  Deoxyribonucleotide biosynthesis, ADP/GDP/CDP/UDP => dATP/dGTP/dCTP/dUTP (M00053)
  PRPP biosynthesis, ribose-5P => PRPP (M00005)
  Purine degradation, xanthine => urea (M00546)
  Adenine ribonucleotide degradation, AMP => Urate (M00958)
